Aspartate biosynthesis I

Organism: Nymphaea colorata
Source: Plant Reactome R-NCO-1119281; GO: L-aspartate biosynthetic process (GO:0006532)

Inferred computationally, by protein orthology, from the curated rice pathway; names of forms and residue numbers follow that pathway's proteins.

Part of: Amino acid biosynthesis

Steps:

Step 1: Aspartate aminotransferase
Inputs: L-Glu + OA
Outputs: L-Asp + 2OG
Takes place in: cytosol
Catalyst: aspartate transaminase, L-aspartate:2-oxoglutarate transaminase activity (EC 2.6.1.1)
Where:
  L-Glu = L-glutamate(1-)
  OA = oxaloacetate(2-)
  L-Asp = L-aspartate(1-)
  2OG = 2-oxoglutarate(2-)
  aspartate transaminase = any of NC13G0028520, NC3G0221120, NC6G0253060
Follows, from another pathway: Asparaginase (in Asparagine degradation I)
Leads on, in another pathway, to: Formation of L-Asn catalyzed by asparagine synthase (in Asparagine biosynthesis)

Participating genes (3): NC13G0028520, NC3G0221120, NC6G0253060